Polycyclic aromatic hydrocarbon degradation in Coccidioides posadasii (strain C735)
Subsystem of Path2Models BMID000000140573, a genome-scale metabolic model of Coccidioides posadasii (strain C735). It holds 2 reactions and 5 genes.
The model assigns no subsystems; reactions are grouped by the KEGG pathway of their KEGG reaction, so a group may be only a fragment of its pathway. Arrows are two-way because the pipeline did not curate directions.

reaction | equation | compartment | EC | gene rule | PMID
salicylate,NADH:oxygen oxidoreductase (1-hydroxylating, decarboxylating) | 2 H(+) + NADH(2-) + salicylate + dioxygen <-> CO(2) + catechol + H2O + NAD(+) | intracellular | 1.14.13.1 | CPC735_031880 or CPC735_034190 or CPC735_035370 or CPC735_039940 or CPC735_066960 | -
1-hydroxy-2-naphthoate,NADH:oxygen oxidoreductase (2-hydroxylating, decarboxylating) | 2 H(+) + NADH(2-) + 1-hydroxy-2-naphthoate + dioxygen <-> CO(2) + H2O + NAD(+) + naphthalene-1,2-diol | intracellular | 1.14.13.1, 1.14.13.135 | CPC735_031880 or CPC735_034190 or CPC735_035370 or CPC735_039940 or CPC735_066960 | -

Genes: CPC735_031880, CPC735_034190, CPC735_035370, CPC735_039940, CPC735_066960